A KEGG organism pathway
Organism: Streptomyces viridifaciens (Prokaryotes > Bacteria > Actinomycetota > Streptomyces)
Projected from a reference pathway through KEGG orthologs, so not all of it need apply to this organism.

[Reactions]
O-1-Alk-1-enyl-2-acyl-sn-glycero-3-phosphoethanolamine => 1-Alkenyl-2-acylglycerol. O-1-Alk-1-enyl-2-acyl-sn-glycero-3-phosphoethanolamine + H2O <=> 1-Alkenyl-2-acylglycerol + Ethanolamine phosphate (R07381, EC 3.1.4.3). Catalysed by phospholipase C: CP971_01500, CP971_02780, CP971_21755, CP971_28115, CP971_31685.
Acylglycerone phosphate => O-Alkylglycerone phosphate. Acylglycerone phosphate + Long-chain alcohol <=> O-Alkylglycerone phosphate + Long-chain acid anion (R04311, EC 2.5.1.26). Catalysed by alkyldihydroxyacetonephosphate synthase: CP971_07290.

This pathway is Ether lipid metabolism - Streptomyces viridifaciens.
KEGG pathway svr00565
Class: Metabolism > Lipid metabolism
